Organism: Cucumis sativus
Source: MapMan bin assignment (MapMan store resource 536)

Genes assigned to this bin (1):
- csav3_5g040100

MapMan bin: RNA biosynthesis > RNA polymerase II-dependent transcription > transcription co-activation > MEDIATOR complex > head module > component MED17
Identifier: 15.3.4.4.1.4
Parent bin: RNA biosynthesis > RNA polymerase II-dependent transcription > transcription co-activation > MEDIATOR complex > head module
